AMP biosynthesis via salvage pathway in Verrucosispora sioxanthis

Class: Purine metabolism. Proteins placed by automatic annotation (unreviewed entries).

Sub-pathway: AMP from ADP
Step 1 of 1: adenylate kinase (EC 2.7.4.3). Genes: adk (ENC19_15635, A0A6M1L4E1)
  AMP + ATP = 2 ADP [RHEA:12973]

Sub-pathway: AMP from adenine
Step 1 of 1: adenine phosphoribosyltransferase (EC 2.4.2.7). Genes: apt (ENC19_00570, A0A6M1L0I5)
  AMP + diphosphate = 5-phospho-alpha-D-ribose 1-diphosphate + adenine [RHEA:16609]
